MapMan bin: Carbohydrate metabolism > nucleotide sugar biosynthesis > UDP-D-galacturonic acid biosynthesis > UDP-D-glucuronic acid 4-epimerase
Species: Physcomitrium patens
Database: MapMan bin assignment (MapMan store resource 542)
Identifier: 3.13.4.1
Parent bin: Carbohydrate metabolism > nucleotide sugar biosynthesis > UDP-D-galacturonic acid biosynthesis

Genes assigned to this bin (9):
- pp3c11_14370v3.1
- pp3c12_8990v3.1
- pp3c13_8670v3.1
- pp3c1_8080v3.1
- pp3c1_8090v3.1
- pp3c4_14450v3.1
- pp3c4_21280v3.1
- pp3c7_19260v3.1
- pp3c8_16150v3.1
